Organism: Usitatibacter palustris. Proteins placed by automatic annotation (unreviewed entries).

Sub-pathway: UDP from UMP (UMPK route)
Step 1 of 1: UMP kinase (EC 2.7.4.22). Genes: pyrH (DSM104440_00941, A0A6M4H5B7)
  UMP + ATP = UDP + ADP [RHEA:24400]

Sub-pathway: CTP from UDP
Step 2 of 2: CTP synthase (glutamine hydrolyzing) (EC 6.3.4.2). Genes: pyrG (DSM104440_02863, A0A6M4HA40)
  UTP + L-glutamine + ATP + H2O = CTP + L-glutamate + ADP + phosphate + 2 H(+) [RHEA:26426]
  UTP + NH4(+) + ATP = CTP + ADP + phosphate + 2 H(+) [RHEA:16597]
  L-glutamine + H2O = L-glutamate + NH4(+) [RHEA:15889]

Pathway: CTP biosynthesis via de novo pathway (pyrimidine metabolism) in Usitatibacter palustris.
